Organism: Aquisalimonas asiatica. Proteins placed by automatic annotation (unreviewed entries).

Sub-pathway: D-glycero-alpha-D-manno-heptose 7-phosphate and D-glycero-beta-D-manno-heptose 7-phosphate from sedoheptulose 7-phosphate
Step 1 of 1: D-sedoheptulose-7-phosphate isomerase (EC 5.3.1.28). Genes: gmhA (SAMN04488052_102585, A0A1H8S8H3)
  2 D-sedoheptulose 7-phosphate = D-glycero-alpha-D-manno-heptose 7-phosphate + D-glycero-beta-D-manno-heptose 7-phosphate [RHEA:27489]

Pathway: D-glycero-D-manno-heptose 7-phosphate biosynthesis (carbohydrate biosynthesis) in Aquisalimonas asiatica.
